One subsystem of KBase model GCF_000069225.1, a genome-scale metabolic model of Clavibacter sepedonicus: 7 reactions and 12 genes.
The model file names no subsystems; reactions are grouped by the subsystem or pathway that their identifiers have in BiGG, VMH, KEGG or MetaCyc, so a group may be only a fragment of its pathway.

1. Cadmium-translocating P-type ATPase, EC 3.6.3.3, 3.6.3.46, 3.A.3.-.-
   H2O [cytosol] + ATP [cytosol] + Cd2+ [cytosol] => ADP [cytosol] + Phosphate [cytosol] + H+ [cytosol] + Cd2+ [extracellular space]
   Genes: CMS_RS03285

2. phosphate-transporting ATPase, EC 3.6.3.27, 3.A.1.7.-, 7.3.2.1
   H2O [cytosol] + ATP [cytosol] + Phosphate [extracellular space] <=> ADP [cytosol] + 2 Phosphate [cytosol] + H+ [cytosol]
   Genes: CMS_RS13435 and pstC and pstA and pstB

3. zinc transport via ABC system, EC 3.A.1.15.-, 7.2.2.s
   H2O [cytosol] + ATP [cytosol] + Zn2+ [extracellular space] => ADP [cytosol] + Phosphate [cytosol] + Zn2+ [cytosol] + H+ [cytosol]
   Genes: CMS_RS15130 and CMS_RS15140 and CMS_RS02780 and CMS_RS15135

4. K(+)-importing ATPase, EC 3.6.3.10, 3.6.3.12, 7.2.2.d
   H2O [cytosol] + ATP [cytosol] + K+ [extracellular space] => ADP [cytosol] + Phosphate [cytosol] + H+ [cytosol] + K+ [cytosol]
   Genes: kdpB or kdpA or kdpC

5. ATP phosphohydrolase (ferric-ion-transporting), EC 3.6.3.30, 7.2.2.e
   H2O [cytosol] + ATP [cytosol] + fe3 [extracellular space] => ADP [cytosol] + Phosphate [cytosol] + H+ [cytosol] + fe3 [cytosol]

6. Mercury (Hg+2) ABC transporter
   H2O [cytosol] + ATP [cytosol] + Hg2+ [cytosol] => ADP [cytosol] + Phosphate [cytosol] + H+ [cytosol] + Hg2+ [extracellular space]
   Genes: CMS_RS03285

7. Hydrogen sulfide oxidation
   Sulfate + H+ => 2 O2 + H2S  (cytosol)

Genes: CMS_RS03285, CMS_RS13435, pstC, pstA, pstB, CMS_RS15130, CMS_RS15140, CMS_RS02780, CMS_RS15135, kdpB, kdpA, kdpC

Subsystem: Inorganic Ion Transport and Metabolism